Pathway: Other glycan degradation - Enterococcus gilvus
KEGG pathway egv00511
Organism: Enterococcus gilvus (Prokaryotes > Bacteria > Bacilli > Enterococcus)
Derived from the reference map by orthology, which does not show that the pathway is active here.
Class: Metabolism > Glycan biosynthesis and metabolism

Genes
* EGCR1_15915: beta-galactosidase subunit alpha [K12111; EC 3.2.1.23]
